A KEGG organism pathway
Organism: Emydura macquarii macquarii (eastern short-necked turtle) (Eukaryotes > Animals > Reptiles > Testudines)
Projected from a reference pathway through KEGG orthologs, so not all of it need apply to this organism.
Only part of this genome's gene assignments is listed here.

[Interactions and regulation (reference wiring, genes placed by orthology)]
* The complex of IGF1R/137149665 [IGF1R] + INS activates IRS1/137156868 [IRS1].
* The complex of IGF1R/137149665 [IGF1R] + INS indirectly activates KRAS group (KRAS, NRAS, MRAS, RRAS2, RRAS, 137155852 [KRAS]).
* IRS1/137156868 [IRS1] activates PIK3CA group (PIK3CA, PIK3CB, PIK3CD, PIK3R2, PIK3R3, PIK3R1).
* PIK3CA group activates Phosphatidylinositol-3,4,5-trisphosphate by phosphorylation.
* Phosphatidylinositol-3,4,5-trisphosphate activates PDPK1.
* PDPK1 activates AKT1/AKT3/AKT2 by phosphorylation.
* AKT1/AKT3/AKT2 inhibits the complex of TSC2 + TSC1 by phosphorylation.
* The complex of TSC2 + TSC1 inhibits RHEB.
* RHEB activates the complex of DEPTOR/137157008 [DEPTOR] + MTOR + AKT1S1 + MLST8.
* The complex of DEPTOR/137157008 [DEPTOR] + MTOR + AKT1S1 + MLST8 activates IGBP1 and RPS6KB2/RPS6KB1.
* The complex of DEPTOR/137157008 [DEPTOR] + MTOR + AKT1S1 + MLST8 inhibits ULK1/ULK2 and ATG13 by phosphorylation.
* RPS6KB2/RPS6KB1 indirectly inhibits IRS1/137156868 [IRS1].
* IGBP1 activates PPP2CB.
* PPP2CB inhibits ULK1/ULK2 by dephosphorylation.
* ULK1/ULK2 activates ATG2A/ATG2B, RB1CC1, ATG13, BECN1 and SMCR8 by phosphorylation.
* ULK1/ULK2 activates ATG14.
* ULK1/ULK2 binds ATG101.
* ATG13 activates ATG9A, ATG14 and VMP1.
* ATG13 binds RB1CC1 and ATG101.
* RB1CC1 activates ATG16L1/ATG16L2.
* VMP1 activates BECN1.
* BECN1 activates NRBF2 and PIK3C3.
* NRBF2 activates PIK3C3.
* PIK3C3 activates 1-Phosphatidyl-D-myo-inositol by phosphorylation.
* ATG14 activates NRBF2.
* ATG14 binds BECN1.
* ATG2A/ATG2B binds WIPI2 group (WIPI2, WIPI1, WDR45B, WDR45).
* WIPI2 group activates ATG16L1/ATG16L2.
* KRAS group indirectly activates PDPK1.
* KRAS group activates RAF1.
* RAF1 activates MAP2K1/MAP2K2 by phosphorylation.
* MAP2K1/MAP2K2 activates MAPK1/MAPK3 by phosphorylation.
* MAPK1/MAPK3 activates the complex of TSC2 + TSC1 by phosphorylation.
* PTEN inhibits Phosphatidylinositol-3,4,5-trisphosphate by dephosphorylation.
* DEPTOR/137157008 [DEPTOR] inhibits MTOR.
* The complex of TBK1 + TANK activates SMCR8 by phosphorylation.
* The complex of C9orf72 + WDR41 + SMCR8 activates RAB8A.
* RAB8A binds GDP.
* RAB8A binds GTP.
* RAB1B/RAB1A/137158840 [RAB1A] activates C9orf72.
* C9orf72 binds ULK1/ULK2, ATG13 and RB1CC1.
* HIF1A indirectly activates DDIT4 and BNIP3.
* BNIP3 inhibits RHEB and the complex of BCL2 + BCL2L1.
* The complex of BCL2 + BCL2L1 inhibits BECN1.
* DDIT4 activates the complex of TSC2 + TSC1.
* PRKCD activates MAPK8/MAPK10/MAPK9.
* MAPK8/MAPK10/MAPK9 inhibits the complex of BCL2 + BCL2L1 by phosphorylation.
* The complex of 137153293 [RRAGA_B] + RRAGD/RRAGC activates the complex of DEPTOR/137157008 [DEPTOR] + MTOR + AKT1S1 + MLST8.
* MLST8 binds MTOR.
* STK11 activates PRKAA2/PRKAA1 by phosphorylation.
* PRKAA2/PRKAA1 activates the complex of TSC2 + TSC1 by phosphorylation.
* CAMKK2 activates PRKAA2/PRKAA1 by phosphorylation.
* MAP3K7 activates PRKAA2/PRKAA1 by phosphorylation.
* PRKACB/PRKACA inhibits PRKAA2/PRKAA1, ULK1/ULK2, ATG13 and GABARAPL2/GABARAPL1/GABARAP by phosphorylation.
* PRKACB/PRKACA activates AKT1S1 by phosphorylation.
* AKT1S1 inhibits MTOR.
* ITPR1 inhibits BECN1.
* TP53INP2 activates VMP1 and GABARAPL2/GABARAPL1/GABARAP.
* STX17 activates ATG14.
* SUPT20H activates ATG9A.
* SH3GLB1 activates UVRAG and ATG9A.
* UVRAG indirectly inhibits ATG14.
* UVRAG activates RUBCN and BECN1.
* RUBCN indirectly inhibits PIK3C3.
* ERN2/ERN1 indirectly activates MAPK8/MAPK10/MAPK9.
* EIF2AK3 phosphorylates EIF2S1.
* DAPK2 group (DAPK2, DAPK3, DAPK1, 137167376 [DAPK]) activates BECN1 by phosphorylation.
* BAD inhibits the complex of BCL2 + BCL2L1.
* PIK3R4 activates PIK3C3.
* MTMR4/MTMR3 inhibits 1-Phosphatidyl-1D-myo-inositol 3-phosphate by dephosphorylation.
* 1-Phosphatidyl-1D-myo-inositol 3-phosphate activates WIPI2 group and ZFYVE1.
* MTMR14 inhibits 1-Phosphatidyl-1D-myo-inositol 3-phosphate by dephosphorylation.
* ATG7 activates ATG12 and GABARAPL2/GABARAPL1/GABARAP.
* ATG12 binds ATG5.
* ATG10 activates ATG12.
* ATG16L1/ATG16L2 binds the complex of ATG5 + ATG12.
* RAB33B activates ATG16L1/ATG16L2.
* The complex of ATG12 + ATG5 + ATG16L1/ATG16L2 activates ATG3.
* The complex of ATG12 + ATG5 + ATG16L1/ATG16L2 indirectly activates GABARAPL2/GABARAPL1/GABARAP.
* ATG3 activates GABARAPL2/GABARAPL1/GABARAP.
* PRKCQ indirectly activates GABARAPL2/GABARAPL1/GABARAP.
* ATG4C group (ATG4C, ATG4B, ATG4A, ATG4D) activates GABARAPL2/GABARAPL1/GABARAP.
* CFLAR inhibits ATG3.
* Phosphatidylethanolamine binds GABARAPL2/GABARAPL1/GABARAP.
* GABARAPL2/GABARAPL1/GABARAP binds CALCOCO2/TAX1BP1/WDFY3.
* CALCOCO2/TAX1BP1/WDFY3 binds UBA52 group (UBA52, RPS27A, UBC, UBB).
* STX17 binds SNAP29.
* SNAP29 binds VAMP8.
* YKT6 binds SNAP29.
* SNAP29 binds STX7.
* GABARAPL2/GABARAPL1/GABARAP binds EPG5, PLEKHM1, VPS11 group (VPS11, HMBS, VPS16, VPS18, VPS33A, VPS39, VPS41), BIRC6 and GORASP1/GORASP2.
* EPG5 binds RAB7A/RAB7B.
* GORASP1/GORASP2 binds LAMP2/LAMP1.
* VPS11 group binds RAB7A/RAB7B.
* PLEKHM1 binds RAB7A/RAB7B.

[Genes]
* PIK3C3 (137141781): phosphatidylinositol 3-kinase [K00914; EC 2.7.1.137]
* PIK3CA (137145609): phosphatidylinositol-4,5-bisphosphate 3-kinase catalytic subunit alpha/beta/delta [K00922; EC 2.7.1.153]
* PIK3CB (137147130): phosphatidylinositol-4,5-bisphosphate 3-kinase catalytic subunit alpha/beta/delta [K00922; EC 2.7.1.153]
* PIK3CD (137165851): phosphatidylinositol-4,5-bisphosphate 3-kinase catalytic subunit alpha/beta/delta [K00922; EC 2.7.1.153]
* PTEN (137156118): phosphatidylinositol-3,4,5-trisphosphate 3-phosphatase and dual-specificity protein phosphatase PTEN [K01110; EC 3.1.3.16, 3.1.3.48, 3.1.3.67]
* CTSB (137166037): cathepsin B [K01363; EC 3.4.22.1]
* 137157263: cathepsin L [K01365; EC 3.4.22.15]
* CTSL (137166663): cathepsin L [K01365; EC 3.4.22.15]
* BAD (137150248): Bcl-2-antagonist of cell death [K02158]
* BCL2 (137166284): apoptosis regulator Bcl-2 [K02161]
* PIK3R2 (137161613): phosphoinositide-3-kinase regulatory subunit alpha/beta/delta [K02649]
* PIK3R3 (137166176): phosphoinositide-3-kinase regulatory subunit alpha/beta/delta [K02649]
* PIK3R1 (137166833): phosphoinositide-3-kinase regulatory subunit alpha/beta/delta [K02649]
* UBA52 (137161479): ubiquitin-large subunit ribosomal protein L40e [K02927]
* RPS27A (137164343): ubiquitin-small subunit ribosomal protein S27Ae [K02977]
* EIF2S1 (137159442): translation initiation factor 2 subunit 1 [K03237]
* PRKACB (137146921): protein kinase A [K04345; EC 2.7.11.11]
* PRKACA (137163540): protein kinase A [K04345; EC 2.7.11.11]
* RAF1 (137150084): RAF proto-oncogene serine/threonine-protein kinase [K04366; EC 2.7.11.1]
* MAP2K1 (137158024): mitogen-activated protein kinase kinase 1 [K04368; EC 2.7.12.2]
* MAP2K2 (137159703): mitogen-activated protein kinase kinase 2 [K04369; EC 2.7.12.2]
* MAPK1 (137147572): mitogen-activated protein kinase 1/3 [K04371; EC 2.7.11.24]
* MAPK3 (137163585): mitogen-activated protein kinase 1/3 [K04371; EC 2.7.11.24]
* PPP2CB (137158934): serine/threonine-protein phosphatase 2A catalytic subunit [K04382; EC 3.1.3.16]
* MAP3K7 (137141206): mitogen-activated protein kinase kinase kinase 7 [K04427; EC 2.7.11.25]
* MAPK8 (137147139): mitogen-activated protein kinase 8/9/10 (c-Jun N-terminal kinase) [K04440; EC 2.7.11.24]
* MAPK10 (137159006): mitogen-activated protein kinase 8/9/10 (c-Jun N-terminal kinase) [K04440; EC 2.7.11.24]
* MAPK9 (137165487): mitogen-activated protein kinase 8/9/10 (c-Jun N-terminal kinase) [K04440; EC 2.7.11.24]
* AKT1 (137157598): RAC serine/threonine-protein kinase [K04456; EC 2.7.11.1]
* AKT3 (137157835): RAC serine/threonine-protein kinase [K04456; EC 2.7.11.1]
* AKT2 (137158746): RAC serine/threonine-protein kinase [K04456; EC 2.7.11.1]
* INS (137147981): insulin [K04526]
* BCL2L1 (137156960): Bcl-2-like 1 (apoptosis regulator Bcl-X) [K04570]
* RPS6KB2 (137142603): ribosomal protein S6 kinase beta [K04688; EC 2.7.11.1]
* RPS6KB1 (137164803): ribosomal protein S6 kinase beta [K04688; EC 2.7.11.1]
* CFLAR (137153497): CASP8 and FADD-like apoptosis regulator [K04724]
* ITPR1 (137150443): inositol 1,4,5-triphosphate receptor type 1 [K04958]
* 137149665: insulin-like growth factor 1 receptor [K05087; EC 2.7.10.1]
* IGF1R (137158065): insulin-like growth factor 1 receptor [K05087; EC 2.7.10.1]
* TBK1 (137163788): TANK-binding kinase 1 [K05410; EC 2.7.11.10]
* PRKCD (137166368): novel protein kinase C delta type [K06068; EC 2.7.11.13]
* PDPK1 (137144007): 3-phosphoinositide dependent protein kinase-1 [K06276; EC 2.7.11.1]
* LAMP2 (137153114): lysosomal-associated membrane protein 1/2 [K06528]
* LAMP1 (137163438): lysosomal-associated membrane protein 1/2 [K06528]
* PRKAA2 (137145005): 5'-AMP-activated protein kinase, catalytic alpha subunit [K07198; EC 2.7.11.31]
* PRKAA1 (137151227): 5'-AMP-activated protein kinase, catalytic alpha subunit [K07198; EC 2.7.11.31]
* MTOR (137165905): serine/threonine-protein kinase mTOR [K07203; EC 2.7.11.1]
* TSC1 (137148827): tuberous sclerosis 1 [K07206]
* TSC2 (137144125): tuberous sclerosis 2 [K07207]
* RHEB (137149260): Ras homolog enriched in brain [K07208]
* STK11 (137160595): serine/threonine-protein kinase 11 [K07298; EC 2.7.11.1]
* CAMKK2 (137147483): calcium/calmodulin-dependent protein kinase kinase 2 [K07359; EC 2.7.11.17]
* 137155852: GTPase KRas [K07827]
* KRAS (137160619): GTPase KRas [K07827]
* NRAS (137160267): GTPase NRas [K07828]
* RRAS2 (137148143): Ras-related protein R-Ras2 [K07830]
* RRAS (137155846): Ras-related protein R-Ras2 [K07830]
* MRAS (137167778): Ras-related protein M-Ras [K07831]
* RAB1B (137150307): Ras-related protein Rab-1A [K07874]
* 137158840: Ras-related protein Rab-1A [K07874]
* RAB1A (137164393): Ras-related protein Rab-1A [K07874]
* RAB7A (137150366): Ras-related protein Rab-7A [K07897; EC 3.6.5.2]
* RAB7B (137142381): Ras-related protein Rab-7B [K07898]
* RAB8A (137162058): Ras-related protein Rab-8A [K07901]
* RAB33B (137166322): Ras-related protein Rab-33B [K07920]
* MLST8 (137144047): target of rapamycin complex subunit LST8 [K08266]
* HIF1A (137157565): hypoxia-inducible factor 1 alpha [K08268]
* ULK2 (137164840): serine/threonine-protein kinase ULK2 [K08269; EC 2.7.11.1]
* DDIT4 (137156090): DNA-damage-inducible transcript 4 [K08270]
* ATG13 (137159409): autophagy-related protein 13 [K08331]
* PIK3R4 (137162210): phosphoinositide-3-kinase, regulatory subunit 4 [K08333; EC 2.7.11.1]
* BECN1 (137148518): beclin [K08334]
* ATG12 (137167094): ubiquitin-like protein ATG12 [K08336]
* ATG7 (137150076): ubiquitin-like modifier-activating enzyme ATG7 [K08337]
* ATG5 (137152055): autophagy-related protein 5 [K08339]
* GABARAPL2 (137149814): GABA(A) receptor-associated protein [K08341]
* GABARAPL1 (137157426): GABA(A) receptor-associated protein [K08341]
* GABARAP (137158041): GABA(A) receptor-associated protein [K08341]
* ATG4C (137144967): cysteine protease ATG4 [K08342; EC 3.4.22.-]
* ATG4B (137147150): cysteine protease ATG4 [K08342; EC 3.4.22.-]
* ATG4A (137153143): cysteine protease ATG4 [K08342; EC 3.4.22.-]
* ATG4D (137161380): cysteine protease ATG4 [K08342; EC 3.4.22.-]
* ATG3 (137151732): ubiquitin-like-conjugating enzyme ATG3 [K08343]
* STX7 (137152176): syntaxin 7 [K08488]
* STX17 (137167618): syntaxin 17 [K08491]
* SNAP29 (137147586): synaptosomal-associated protein 29 [K08509]
* VAMP8 (137147900): vesicle-associated membrane protein 8 [K08512]
* YKT6 (137151564): synaptobrevin homolog YKT6 [K08516]
* UBC (137147516): ubiquitin B/C [K08770]
* UBB (137164851): ubiquitin B/C [K08770]
* DAPK2 (137144462): death-associated protein kinase [K08803; EC 2.7.11.1]
* DAPK3 (137157211): death-associated protein kinase [K08803; EC 2.7.11.1]
* DAPK1 (137167243): death-associated protein kinase [K08803; EC 2.7.11.1]
* 137167376: death-associated protein kinase [K08803; EC 2.7.11.1]
* ERN2 (137144126): serine/threonine-protein kinase/endoribonuclease IRE1 [K08852; EC 2.7.11.1, 3.1.26.-]
* ERN1 (137152623): serine/threonine-protein kinase/endoribonuclease IRE1 [K08852; EC 2.7.11.1, 3.1.26.-]
* EIF2AK3 (137166107): eukaryotic translation initiation factor 2-alpha kinase 3 [K08860; EC 2.7.11.1]
* BIRC6 (137162747): baculoviral IAP repeat-containing protein 6 (apollon) [K10586; EC 2.3.2.23]
* SH3GLB1 (137146899): endophilin-B1 [K11248]
* TANK (137153708): TRAF family member-associated NF-kappa-B activator [K12650]
* BNIP3 (137143603): BCL2/adenovirus E1B 19 kDa protein-interacting protein 3 [K15464]
* 137156868: insulin receptor substrate 1 [K16172]
* IRS1 (137161859): insulin receptor substrate 1 [K16172]
* AKT1S1 (137155819): proline-rich AKT1 substrate 1 [K16184]
* 137153293: Ras-related GTP-binding protein A/B [K16185]
* RRAGD (137141179): Ras-related GTP-binding protein C/D [K16186]
* RRAGC (137143761): Ras-related GTP-binding protein C/D [K16186]
* RB1CC1 (137156649): RB1-inducible coiled-coil protein 1 [K17589]
* ZFYVE1 (137159487): zinc finger FYVE domain-containing protein 1 [K17603]
* IGBP1 (137153206): immunoglobulin-binding protein 1 [K17606]
* ATG10 (137167017): ubiquitin-like-conjugating enzyme ATG10 [K17888]
* ATG14 (137157523): beclin 1-associated autophagy-related key regulator [K17889]
* ATG16L1 (137147085): autophagy-related protein 16-1 [K17890]
* ATG2A (137150182): autophagy-related protein 2 [K17906]
* ATG2B (137157669): autophagy-related protein 2 [K17906]
* ATG9A (137140797): autophagy-related protein 9 [K17907]
* WIPI2 (137144168): autophagy-related protein 18 [K17908]
* WIPI1 (137152595): autophagy-related protein 18 [K17908]
* PRKCQ (137144610): novel protein kinase C theta type [K18052; EC 2.7.11.13]
* MTMR4 (137146466): myotubularin-related protein 3/4 [K18082; EC 3.1.3.48, 3.1.3.64, 3.1.3.95]
* MTMR3 (137154519): myotubularin-related protein 3/4 [K18082; EC 3.1.3.48, 3.1.3.64, 3.1.3.95]
* MTMR14 (137148056): myotubularin-related protein 14 [K18086; EC 3.1.3.64, 3.1.3.95]
* RUBCN (137161683): run domain Beclin-1 interacting and cysteine-rich containing protein [K19330]
* ATG101 (137140891): autophagy-related protein 101 [K19730]
* VPS11 (137165452): vacuolar protein sorting-associated protein 11 [K20179]
* HMBS (137165461): vacuolar protein sorting-associated protein 11 [K20179]
* VPS16 (137143637): vacuolar protein sorting-associated protein 16 [K20180]
* VPS18 (137159539): vacuolar protein sorting-associated protein 18 [K20181]
* VPS33A (137147464): vacuolar protein sorting-associated protein 33A [K20182]
* VPS39 (137159516): Vam6/Vps39-like protein vacuolar protein sorting-associated protein 39 [K20183]
* VPS41 (137154646): vacuolar protein sorting-associated protein 41 [K20184]
* DEPTOR (137141747): DEP domain-containing mTOR-interacting protein [K20402]
* 137157008: DEP domain-containing mTOR-interacting protein [K20402]
* ATG16L2 (137147201): autophagy-related protein 16-2 [K20868]
* SUPT20H (137163010): transcription factor SPT20 homolog [K21245]
* NRBF2 (137156034): nuclear receptor-binding factor 2 [K21246]
* TP53INP2 (137157203): tumor protein p53-inducible nuclear protein 2 [K21247]
* VMP1 (137164806): vacuole membrane protein 1 [K21248]
* UVRAG (137143425): UV radiation resistance-associated gene protein [K21249]
* TAX1BP1 (137162311): Tax1-binding protein 1 [K21347]
* CALCOCO2 (137148385): calcium-binding and coiled-coil domain-containing protein 2 [K21348]
* ULK1 (137147537): serine/threonine-protein kinase ULK1 [K21357; EC 2.7.11.1]
* WDFY3 (137159001): WD repeat and FYVE domain-containing protein 3 [K22262]
* WDR45B (137152768): WD repeat-containing protein 45 [K22991]
* WDR45 (137155899): WD repeat-containing protein 45 [K22991]
* PLEKHM1 (137158498): pleckstrin homology domain-containing family M member 1 [K23282]
* C9orf72 (137156400): guanine nucleotide exchange protein C9orf72 [K23609]
* WDR41 (137167161): WD repeat-containing protein 41 [K23610]
* SMCR8 (137144139): guanine nucleotide exchange protein SMCR8 [K23611]
* EPG5 (137151137): ectopic P granules protein 5 [K23883]
* GORASP1 (137149271): Golgi reassembly-stacking protein [K26797]
* GORASP2 (137153660): Golgi reassembly-stacking protein [K26797]

This pathway is Autophagy - animal - Emydura macquarii macquarii (eastern short-necked turtle).
KEGG pathway emq04140
Class: Cellular Processes > Transport and catabolism
